N(7)-methylguanine-tRNA biosynthesis in Kibdelosporangium aridum

Class: tRNA modification. Proteins placed by automatic annotation (unreviewed entries).

Member: tRNA (guanine(46)-N(7))-methyltransferase (EC 2.1.1.33). Genes: trmB (SAMN05661093_03179, A0A1Y5XJI2)
  guanosine(46) in tRNA + S-adenosyl-L-methionine = N(7)-methylguanosine(46) in tRNA + S-adenosyl-L-homocysteine [RHEA:42708]
